3',5'-cyclic AMP degradation in Pelodiscus sinensis

Class: Purine metabolism. Proteins placed by automatic annotation (unreviewed entries).

Sub-pathway: AMP from 3',5'-cyclic AMP
Step 1 of 1: 3',5'-cyclic-AMP phosphodiesterase (EC 3.1.4.53). Genes: ENSPSIG00000002160.1 (K7F2A4), ENSPSIG00000006707.1 (K7FGU9), ENSPSIG00000008409.1 (K7FMI2), ENSPSIG00000008310.1 (K7FNQ9), ENSPSIG00000014953.1 (K7G9E9)
  3',5'-cyclic AMP + H2O = AMP + H(+) [RHEA:25277]

Not placed at a step:
Other members. Genes: ENSPSIG00000006401.1 (K7FGB9)
